A KEGG organism pathway
Organism: Edaphobacter albus (Prokaryotes > Bacteria > Acidobacteriota > Edaphobacter)
Derived from the reference map by orthology, which does not show that the pathway is active here.

Reaction sequence 1 (genes listed for only part of it)
1) UDP-N-acetyl-alpha-D-glucosamine => UDP-3-O-(3-hydroxytetradecanoyl)-N-acetylglucosamine. (3R)-3-Hydroxytetradecanoyl-[acyl-carrier protein] + UDP-N-acetyl-alpha-D-glucosamine <=> Acyl-carrier protein + UDP-3-O-(3-hydroxytetradecanoyl)-N-acetylglucosamine (R04567, EC 2.3.1.129). Catalysed by UDP-N-acetylglucosamine acyltransferase: lpxA (H7846_03700).
2) UDP-3-O-(3-hydroxytetradecanoyl)-N-acetylglucosamine => UDP-3-O-(3-hydroxytetradecanoyl)-D-glucosamine. UDP-3-O-(3-hydroxytetradecanoyl)-N-acetylglucosamine + H2O <=> UDP-3-O-(3-hydroxytetradecanoyl)-D-glucosamine + Acetate (R04587, EC 3.5.1.108). Catalysed by UDP-3-O-[3-hydroxymyristoyl] N-acetylglucosamine deacetylase: H7846_00620.
3) UDP-3-O-(3-hydroxytetradecanoyl)-D-glucosamine => UDP-2,3-bis(3-hydroxytetradecanoyl)glucosamine. UDP-3-O-(3-hydroxytetradecanoyl)-D-glucosamine + (3R)-3-Hydroxytetradecanoyl-[acyl-carrier protein] <=> UDP-2,3-bis(3-hydroxytetradecanoyl)glucosamine + Acyl-carrier protein (R04550, EC 2.3.1.191). Catalysed by UDP-3-O-[3-hydroxymyristoyl] glucosamine N-acyltransferase: lpxD (H7846_10685), lpxD (H7846_13910).
4) UDP-2,3-bis(3-hydroxytetradecanoyl)glucosamine => Lipid X. UDP-2,3-bis(3-hydroxytetradecanoyl)glucosamine + H2O <=> UMP + Lipid X (R04549, EC 3.6.1.54). Catalysed by UDP-2,3-diacylglucosamine hydrolase: lpxI (H7846_03695).
5) UDP-2,3-bis(3-hydroxytetradecanoyl)glucosamine + Lipid X => Lipid A disaccharide. Reaction R04606. No gene is listed for this step.
6) Lipid A disaccharide => 2,3,2'3'-Tetrakis(3-hydroxytetradecanoyl)-D-glucosaminyl-1,6-beta-D-glucosamine 1,4'-bisphosphate. ATP + Lipid A disaccharide <=> ADP + 2,3,2'3'-Tetrakis(3-hydroxytetradecanoyl)-D-glucosaminyl-1,6-beta-D-glucosamine 1,4'-bisphosphate (R04657, EC 2.7.1.130). Catalysed by tetraacyldisaccharide 4'-kinase: lpxK (H7846_06025).
7) 2,3,2'3'-Tetrakis(3-hydroxytetradecanoyl)-D-glucosaminyl-1,6-beta-D-glucosamine 1,4'-bisphosphate => 3-Deoxy-D-manno-octulosonyl-lipid IV(A). Reaction R04658. No gene is listed for this step.
8) 3-Deoxy-D-manno-octulosonyl-lipid IV(A) => KDO2-lipid IVA. Reaction R05074. No gene is listed for this step.
9) KDO2-lipid IVA => Lauroyl-KDO2-lipid IV(A). Reaction R05146. No gene is listed for this step.
10) Lauroyl-KDO2-lipid IV(A) => KDO2-lipid A. Reaction R05075. No gene is listed for this step.

The pathway described above: Lipopolysaccharide biosynthesis - Edaphobacter albus
KEGG pathway edg00540
Class: Metabolism > Glycan biosynthesis and metabolism

Lipopolysaccharide (LPS) is the major component of the outer membrane of Gram-negative bacteria consisting of three domains: a hydrophobic anchor called lipid A, a non-repeating core oligosaccharide (OS) and a repetitive glycan polymer called O-antigen or O-polysaccharide (O-PS). The enzymes for the biosynthesis of lipid A are well conserved among Gram-negative bacterial species. The core OS connecting lipid A with O-antigen is divided into inner and outer parts. Five core types, K-12 and R1-R4, are identified in Escherichia coli, with the common inner part composed of Kdo (ketodeoxyoctulosonic acid) and Hep (heptose) residues and the outer part made of various sugar residues. O-antigen is the most variable part used for serotyping of pathogenic Escherichia coli, where about 170 types are known. All three domains are involved in toxicity, pathogenicity, antimicrobial resistance and other activities.
